Organism: Planifilum fimeticola. Proteins placed by automatic annotation (unreviewed entries).

Member: ribonucleoside-diphosphate reductase (EC 1.17.4.1). Genes: CLV97_13230 (A0A2T0LAT9), CLV97_13228 (A0A2T0LAW8)
  a 2'-deoxyribonucleoside 5'-diphosphate + [thioredoxin]-disulfide + H2O = a ribonucleoside 5'-diphosphate + [thioredoxin]-dithiol [RHEA:23252]

Pathway: DNA replication (genetic information processing) in Planifilum fimeticola.
